Organism: Bifidobacterium aerophilum. Proteins placed by automatic annotation (unreviewed entries).

Member: UDP-glucose--hexose-1-phosphate uridylyltransferase (EC 2.7.7.12). Genes: galT (GFD25_03145, A0A6N9Z3D7)
  alpha-D-galactose 1-phosphate + UDP-alpha-D-glucose = alpha-D-glucose 1-phosphate + UDP-alpha-D-galactose [RHEA:13989]
Member: UDP-glucose 4-epimerase (EC 5.1.3.2). Genes: galE (GFD25_02100, A0A6N9Z313)
  UDP-alpha-D-glucose = UDP-alpha-D-galactose [RHEA:22168]
Other members. Genes: galT (GFD25_07190, A0A6N9Z5Q5)

Pathway: galactose metabolism (carbohydrate metabolism) in Bifidobacterium aerophilum.
